Fatty acid biosynthesis in Pandoraea iniqua

Class: Lipid metabolism. Proteins placed by automatic annotation (unreviewed entries).

Member: enoyl-[acyl-carrier-protein] reductase (NADH) (EC 1.3.1.9); trans-2-enoyl-CoA reductase (NAD(+)) (EC 1.3.1.44). Genes: fabV (PIN31115_03358, A0A5E4WKM9)
  a 2,3-saturated acyl-[ACP] + NAD(+) = a (2E)-enoyl-[ACP] + NADH + H(+) [RHEA:10240]
  a 2,3-saturated acyl-CoA + NAD(+) = a (2E)-enoyl-CoA + NADH + H(+) [RHEA:18177]
Member: beta-ketoacyl-[acyl-carrier-protein] synthase III (EC 2.3.1.180). Genes: fabH (PIN31115_05018, A0A5E4Z541)
  malonyl-[ACP] + acetyl-CoA + H(+) = 3-oxobutanoyl-[ACP] + CO2 + CoA [RHEA:12080]
Member: 3-oxoacyl-[acyl-carrier-protein] reductase (EC 1.1.1.100). Genes: fabG_2 (PIN31115_05020, A0A5E4ZCN8)
  a (3R)-hydroxyacyl-[ACP] + NADP(+) = a 3-oxoacyl-[ACP] + NADPH + H(+) [RHEA:17397]
Member: beta-ketoacyl-[acyl-carrier-protein] synthase I (EC 2.3.1.41); beta-ketoacyl-[acyl-carrier-protein] synthase II (EC 2.3.1.179). Genes: fabF (PIN31115_05022, A0A5E4Z3W7)
  a fatty acyl-[ACP] + malonyl-[ACP] + H(+) = a 3-oxoacyl-[ACP] + holo-[ACP] + CO2 [RHEA:22836]
  (9Z)-hexadecenoyl-[ACP] + malonyl-[ACP] + H(+) = 3-oxo-(11Z)-octadecenoyl-[ACP] + holo-[ACP] + CO2 [RHEA:55040]
Other members. Genes: accB_2 (PIN31115_02571, A0A5E4VE85), PIN31115_04753 (A0A5E4YW83), acpP (PIN31115_05021, A0A5E4Z668)
